S-adenosyl-L-methionine biosynthesis in Odontophorus gujanensis

Class: Amino-acid biosynthesis. Proteins placed by automatic annotation (unreviewed entries).

Sub-pathway: S-adenosyl-L-methionine from L-methionine
Step 1 of 1: methionine adenosyltransferase (EC 2.5.1.6). Genes: Mat1a (ODOGUJ_R05203, A0A7K9Y8Y7), Mat2a (ODOGUJ_R02461, A0A7K9YZL3)
  L-methionine + ATP + H2O = S-adenosyl-L-methionine + phosphate + diphosphate [RHEA:21080]

Not placed at a step:
Other members. Genes: Mat2b (ODOGUJ_R12032, A0A7K9YQR7)
